Cholesterol biosynthesis in Accipiter nisus

Class: Steroid biosynthesis. Proteins placed by automatic annotation (unreviewed entries).

Member: diphosphomevalonate decarboxylase (EC 4.1.1.33). Genes: ENSANIG00000015285.1 (A0A8B9NFN7)
  (R)-5-diphosphomevalonate + ATP = isopentenyl diphosphate + ADP + CO2 + phosphate [RHEA:23732]
Member: 7-dehydrocholesterol reductase (EC 1.3.1.21). Genes: ENSANIG00000014877.1 (A0A8B9NFU5)
  cholesterol + NADP(+) = 7-dehydrocholesterol + NADPH + H(+) [RHEA:23984]
  7-dehydrodesmosterol + NADPH + H(+) = desmosterol + NADP(+) [RHEA:46740]
Member: Delta(14)-sterol reductase (EC 1.3.1.70). Genes: ENSANIG00000005865.1 (A0A8B9MJR0)
  5alpha-cholest-8,14-dien-3beta-ol + NADPH + H(+) = 5alpha-cholest-8-en-3beta-ol + NADP(+) [RHEA:46456]
  4,4-dimethyl-8,14-cholestadien-3beta-ol + NADPH + H(+) = 4,4-dimethyl-5alpha-cholest-8-en-3beta-ol + NADP(+) [RHEA:46812]
  4,4-dimethyl-5alpha-cholesta-8,24-dien-3beta-ol + NADP(+) = 4,4-dimethyl-5alpha-cholesta-8,14,24-trien-3beta-ol + NADPH + H(+) [RHEA:18561]
